C5-Branched dibasic acid metabolism in Lodderomyces elongisporus (strain ATCC 11503 / CBS 2605 / JCM 1781 / NBRC 1676 / NRRL YB-4239)
Subsystem of Path2Models BMID000000140951, a genome-scale metabolic model of Lodderomyces elongisporus (strain ATCC 11503 / CBS 2605 / JCM 1781 / NBRC 1676 / NRRL YB-4239). It holds 2 reactions and 3 genes.
The model assigns no subsystems; reactions are grouped by the KEGG pathway of their KEGG reaction, so a group may be only a fragment of its pathway. Arrows are two-way because the pipeline did not curate directions.

reaction | equation | compartment | EC | gene rule | PMID
MNXR392_i: pyruvate:pyruvate acetaldehydetransferase (decarboxylating) | H(+) + 2 pyruvate <-> CO(2) + 2-acetyllactate | intracellular | 2.2.1.6, 4.1.3.18 | LELG_02488 or LELG_04231 | -
MNXR14719_i: (2R,3S)-3-methylmalate:NAD+ oxidoreductase | NADH(2-) + CO(2) + 2-oxobutanoate <-> D-erythro-3-methylmalate(2-) + NAD(+) | intracellular | 1.1.1.85, 1.1.1.n5 | LELG_05559 | -